Pathway: Taurine and hypotaurine metabolism - Streptococcus ferus
KEGG pathway sfer00430
Organism: Streptococcus ferus (Prokaryotes > Bacteria > Bacilli > Streptococcus)
Genes are placed on KEGG's reference pathway by orthology. The organism may not use every step.
Class: Metabolism > Metabolism of other amino acids

## Phosphate acetyltransferase-acetate kinase pathway, acetyl-CoA => acetate (module M00579, complete in this genome)
Step 1: Acetyl-CoA <=> Acetyl phosphate. Acetyl-CoA + Orthophosphate <=> CoA + Acetyl phosphate (R00230, EC 2.3.1.8). Catalysed by phosphate acetyltransferase: eutD (NCTC12278_00975).
Step 2: Acetyl phosphate <=> Acetate. ATP + Acetate <=> ADP + Acetyl phosphate (R00315, EC 2.7.2.1). Catalysed by acetate kinase: ackA (NCTC12278_00312).

## Further reactions
* L-Alanine <=> Pyruvate. L-Alanine + NAD+ + H2O <=> Pyruvate + Ammonia + NADH + H+ (R00396, EC 1.4.1.1). Catalysed by alanine dehydrogenase: ald2 (NCTC12278_00688).

## Modules complete in this genome
* Phosphate acetyltransferase-acetate kinase pathway, acetyl-CoA => acetate (M00579)
